Disease: Ecchymosis
Species: Mus musculus
Database: Rat Genome Database disease ontology annotations
Description: Extravasation of blood into the skin, resulting in a nonelevated, rounded or irregular, blue or purplish patch, larger than a petechia.
Identifier: DOID:9009028
Synonyms: Ecchymoses
Parent terms: is a blood coagulation disease; is a Skin Manifestations; is a Hemorrhage
Evidence codes: ISO sequence orthology

Genes annotated directly (5):
- Was (Wiskott-Aldrich syndrome): ISO from ClinVar PMID:11167787
- Adamts13 (ADAM metallopeptidase with thrombospondin type 1 motif 13): ISO from ClinVar PMID:21676167
- Hmgcl (3-hydroxy-3-methylglutaryl-Coenzyme A lyase): ISO from ClinVar PMID:12746442
- Fbn1 (fibrillin 1): ISO from ClinVar PMID:25741868
- Cd36 (CD36 molecule): ISO from ClinVar PMID:25741868
